A KEGG organism pathway
Organism: Burkholderia ambifaria AMMD (Prokaryotes > Bacteria > Betaproteobacteria > Burkholderia)
Projected from a reference pathway through KEGG orthologs, so not all of it need apply to this organism.

[Reaction sequence 1]
1) 5-Phospho-alpha-D-ribose 1-diphosphate <=> 1-(5-Phospho-D-ribosyl)-ATP. 1-(5-Phospho-D-ribosyl)-ATP + Diphosphate <=> ATP + 5-Phospho-alpha-D-ribose 1-diphosphate (R01071, EC 2.4.2.17). Catalysed by ATP phosphoribosyltransferase: Bamb_0342; ATP phosphoribosyltransferase regulatory subunit: Bamb_1740.
2) 1-(5-Phospho-D-ribosyl)-ATP => Phosphoribosyl-AMP. 1-(5-Phospho-D-ribosyl)-ATP + H2O <=> Phosphoribosyl-AMP + Diphosphate (R04035, EC 3.6.1.31). Catalysed by phosphoribosyl-ATP pyrophosphohydrolase: Bamb_0351.
3) Phosphoribosyl-AMP => 5-(5-Phospho-D-ribosylaminoformimino)-1-(5-phosphoribosyl)-imidazole-4-carboxamide. Phosphoribosyl-AMP + H2O <=> 5-(5-Phospho-D-ribosylaminoformimino)-1-(5-phosphoribosyl)-imidazole-4-carboxamide (R04037, EC 3.5.4.19). Catalysed by phosphoribosyl-AMP cyclohydrolase: Bamb_0350.
4) 5-(5-Phospho-D-ribosylaminoformimino)-1-(5-phosphoribosyl)-imidazole-4-carboxamide <=> N-(5'-Phospho-D-1'-ribulosylformimino)-5-amino-1-(5''-phospho-D-ribosyl)-4-imidazolecarboxamide (R04640, EC 5.3.1.16). Catalysed by phosphoribosylformimino-5-aminoimidazole carboxamide ribotide isomerase: Bamb_0348.
5) N-(5'-Phospho-D-1'-ribulosylformimino)-5-amino-1-(5''-phospho-D-ribosyl)-4-imidazolecarboxamide => D-erythro-1-(Imidazol-4-yl)glycerol 3-phosphate. N-(5'-Phospho-D-1'-ribulosylformimino)-5-amino-1-(5''-phospho-D-ribosyl)-4-imidazolecarboxamide + L-Glutamine <=> D-erythro-1-(Imidazol-4-yl)glycerol 3-phosphate + 1-(5'-Phosphoribosyl)-5-amino-4-imidazolecarboxamide + L-Glutamate (R04558, EC 4.3.2.10). Catalysed by imidazole glycerol-phosphate synthase subunit HisF: Bamb_0349; imidazole glycerol-phosphate synthase subunit HisH: Bamb_0347.
6) D-erythro-1-(Imidazol-4-yl)glycerol 3-phosphate => 3-(Imidazol-4-yl)-2-oxopropyl phosphate. D-erythro-1-(Imidazol-4-yl)glycerol 3-phosphate <=> 3-(Imidazol-4-yl)-2-oxopropyl phosphate + H2O (R03457, EC 4.2.1.19). Catalysed by imidazoleglycerol-phosphate dehydratase: Bamb_0345.
7) 3-(Imidazol-4-yl)-2-oxopropyl phosphate <=> L-Histidinol phosphate. L-Histidinol phosphate + 2-Oxoglutarate <=> 3-(Imidazol-4-yl)-2-oxopropyl phosphate + L-Glutamate (R03243, EC 2.6.1.9). Catalysed by histidinol-phosphate aminotransferase: Bamb_0344, Bamb_2865.
8) L-Histidinol phosphate => L-Histidinol. L-Histidinol phosphate + H2O <=> L-Histidinol + Orthophosphate (R03013, EC 3.1.3.15). Catalysed by histidinol-phosphatase: Bamb_0653.
9) L-Histidinol => L-Histidinal. L-Histidinol + NAD+ <=> L-Histidinal + NADH + H+ (R03012, EC 1.1.1.23). Catalysed by histidinol dehydrogenase: Bamb_0343.
10) L-Histidinal => L-Histidine. L-Histidinal + H2O + NAD+ <=> L-Histidine + NADH + H+ (R01163, EC 1.1.1.23). Catalysed by histidinol dehydrogenase: Bamb_0343.

[Reaction sequence 2]
1) L-Histidine => Urocanate. L-Histidine <=> Urocanate + Ammonia (R01168, EC 4.3.1.3). Catalysed by histidine ammonia-lyase: Bamb_2211, Bamb_3604, Bamb_5836.
2) Urocanate => 4-Imidazolone-5-propanoate. 4-Imidazolone-5-propanoate <=> Urocanate + H2O (R02914, EC 4.2.1.49). Catalysed by urocanate hydratase: Bamb_2209.
3) 4-Imidazolone-5-propanoate => N-Formimino-L-glutamate. 4-Imidazolone-5-propanoate + H2O <=> N-Formimino-L-glutamate (R02288, EC 3.5.2.7). Catalysed by imidazolonepropionase: Bamb_2207.
4) N-Formimino-L-glutamate => N-Formyl-L-glutamate. N-Formimino-L-glutamate + H2O <=> N-Formyl-L-glutamate + Ammonia (R02286, EC 3.5.3.13). Catalysed by formimidoylglutamate deiminase: Bamb_2206.
5) N-Formyl-L-glutamate => L-Glutamate. N-Formyl-L-glutamate + H2O <=> Formate + L-Glutamate (R00525, EC 3.5.1.68). Catalysed by N-formylglutamate deformylase: Bamb_2205.

[Further reactions]
- L-Glutamate + L-Cysteine => gamma-L-Glutamyl-L-cysteine. ATP + L-Glutamate + L-Cysteine <=> ADP + Orthophosphate + gamma-L-Glutamyl-L-cysteine (R00894, EC 6.3.2.2). Catalysed by glutamate---cysteine ligase: Bamb_2919, Bamb_3202.
- L-Histidine => Hercynine. L-Histidine + 3 S-Adenosyl-L-methionine + H+ <=> Hercynine + 3 S-Adenosyl-L-homocysteine (R01169, EC 2.1.1.44). Catalysed by L-histidine Nalpha-methyltransferase: Bamb_0016.
- Imidazole-4-acetaldehyde => Imidazole-4-acetate. Imidazole-4-acetaldehyde + NAD+ + H2O <=> Imidazole-4-acetate + NADH + H+ (R04065, EC 1.2.1.3). Catalysed by aldehyde dehydrogenase (NAD+): Bamb_1682, Bamb_2463, Bamb_5214, Bamb_5845, Bamb_6096, Bamb_6363.

[Compounds on the reference map, across all species]
L-Glutamate; 2-Oxoglutarate; L-Aspartate; L-Cysteine; 5-Phospho-alpha-D-ribose 1-diphosphate; L-Histidine; Carnosine; Histamine; N-Formimino-L-glutamate; gamma-L-Glutamyl-L-cysteine; Urocanate; L-Histidinol; N-Formyl-L-aspartate; N-Formyl-L-glutamate; L-Histidinol phosphate; N(pi)-Methyl-L-histidine; beta-Alanyl-N(pi)-methyl-L-histidine; 3-(Imidazol-4-yl)-2-oxopropyl phosphate; L-Histidinal; 1-(5-Phospho-D-ribosyl)-ATP; Phosphoribosyl-AMP; Imidazole-4-acetate; Imidazol-5-yl-pyruvate; N-Formimino-L-aspartate; 4-Imidazolone-5-propanoate; 1-(5-Phosphoribosyl)imidazole-4-acetate; D-erythro-1-(Imidazol-4-yl)glycerol 3-phosphate; 1-(5'-Phosphoribosyl)-5-amino-4-imidazolecarboxamide; 5-(5-Phospho-D-ribosylaminoformimino)-1-(5-phosphoribosyl)-imidazole-4-carboxamide; N-(5'-Phospho-D-1'-ribulosylformimino)-5-amino-1-(5''-phospho-D-ribosyl)-4-imidazolecarboxamide; N-Methylhistamine; Imidazole-4-acetaldehyde; (1-Ribosylimidazole)-4-acetate; 4-Imidazolone-5-acetate; 4-(beta-Acetylaminoethyl)imidazole; Hydantoin-5-propionate; Imidazole lactate; Ergothioneine; Thiourocanic acid; 4-Oxoglutaramate; Hercynine; Methylimidazole acetaldehyde; Methylimidazoleacetic acid; N-Carbamyl-L-glutamate; Isoglutamine; Formylisoglutamine; Dihydrourocanate; S-(Hercyn-2-yl)-L-cysteine S-oxide; gamma-L-Glutamyl-S-(hercyn-2-yl)-L-cysteine S-oxide

Name of this pathway: Histidine metabolism - Burkholderia ambifaria AMMD
KEGG pathway bam00340
Class: Metabolism > Amino acid metabolism

[Modules complete in this genome]
- Histidine biosynthesis, PRPP => histidine (M00026)
- Histidine degradation, histidine => N-formiminoglutamate => glutamate (M00045)

[Related pathways]
- Pentose phosphate pathway; Purine metabolism; Alanine, aspartate and glutamate metabolism
